NAD biosynthesis in Candidatus Korarchaeum cryptofilum OPF8

Genome GCF_000019605.1 (Other_Archaea); 3 of 9 orthologous groups present.

- PncB, Nicotinate phosphoribosyltransferase (COG1488; EC 6.3.4.21): KCR_RS05515 (WP_012309711.1, 394 aa)
  5-phospho-alpha-D-ribose 1-diphosphate + nicotinate + ATP + H2O = nicotinate beta-D-ribonucleotide + ADP + phosphate + diphosphate
- NadE, NAD+ synthase (COG0171; EC 6.3.1.5): KCR_RS05050 (WP_012309621.1, 262 aa)
  deamido-NAD(+) + NH4(+) + ATP = AMP + diphosphate + NAD(+) + H(+)
- NadR, Nicotinamide mononucleotide adenylyltransferase (COG1056; EC 2.7.7.1): KCR_RS08360 (WP_012310239.1, 179 aa)
  beta-nicotinamide D-ribonucleotide + ATP + H(+) = diphosphate + NAD(+)
Not found in this genome: NadB (COG0029), NadA (COG0379), NadC (COG0157), NadD (COG1057), PncC (COG1546), NadR3 (COG3172)
